One subsystem of Path2Models BMID000000141148, a genome-scale metabolic model of Thermococcus sibiricus (strain MM 739 / DSM 12597): 1 reaction and 1 gene.
The model assigns no subsystems; reactions are grouped by the KEGG pathway of their KEGG reaction, so a group may be only a fragment of its pathway. Arrows are two-way because the pipeline did not curate directions.

- D-alanine zwitterion ⇌ L-alanine zwitterion in the intracellular. alanine racemase (EC 5.1.1.1), encoded by MetaCyc_GHMS_1616_MONOMER. KEGG R00401.

Subsystem: D-Alanine metabolism